A KEGG organism pathway
Organism: Ustilaginoidea virens (Eukaryotes > Fungi > Ascomycetes > Sordariomycetes)
Genes are placed on KEGG's reference pathway by orthology. The organism may not use every step.
Only part of this genome's gene assignments is listed here.

## Genes
  UV8b_03170 (66063948): cyclin-dependent kinase 7 [K02202; EC 2.7.11.22, 2.7.11.23]
  UV8b_07402 (66068179): DNA polymerase epsilon subunit 1 [K02324; EC 2.7.7.7]
  UV8b_04518 (66065296): DNA polymerase epsilon subunit 2 [K02325; EC 2.7.7.7]
  UV8b_02421 (66063199): DNA polymerase epsilon subunit 3 [K02326; EC 2.7.7.7]
  UV8b_03823 (66064601): DNA polymerase delta subunit 1 [K02327; EC 2.7.7.7]
  UV8b_03067 (66063845): DNA polymerase delta subunit 2 [K02328]
  UV8b_05722 (66066499): DNA-directed RNA polymerase II subunit RPB1 [K03006; EC 2.7.7.6]
  UV8b_05688 (66066465): DNA-directed RNA polymerases I, II, and III subunit RPABC5 [K03007]
  UV8b_02750 (66063528): DNA-directed RNA polymerase II subunit RPB11 [K03008]
  UV8b_00052 (66060830): DNA-directed RNA polymerases I, II, and III subunit RPABC4 [K03009]
  UV8b_04741 (66065519): DNA-directed RNA polymerase II subunit RPB2 [K03010; EC 2.7.7.6]
  UV8b_01275 (66062053): DNA-directed RNA polymerase II subunit RPB3 [K03011]
  UV8b_02513 (66063291): DNA-directed RNA polymerase II subunit RPB4 [K03012]
  UV8b_01104 (66061882): DNA-directed RNA polymerases I, II, and III subunit RPABC1 [K03013]
  UV8b_03521 (66064299): DNA-directed RNA polymerases I, II, and III subunit RPABC2 [K03014]
  UV8b_02452 (66063230): DNA-directed RNA polymerase II subunit RPB7 [K03015]
  UV8b_07426 (66068203): DNA-directed RNA polymerases I, II, and III subunit RPABC3 [K03016]
  UV8b_05050 (66065828): transcription initiation factor TFIIH subunit 1 [K03141]
  UV8b_08213 (66068990): transcription initiation factor TFIIH subunit 2 [K03142]
  UV8b_08014 (66068791): transcription initiation factor TFIIH subunit 4 [K03144]
  UV8b_00142 (66060920): DNA polymerase delta subunit 3 [K03504]
  UV8b_08250 (66069027): DNA polymerase delta subunit 4 [K03505]
  UV8b_05340 (66066117): ATP-dependent DNA helicase UvrD/PcrA/SRS2 [K03657; EC 5.6.2.4]
  UV8b_06323 (66067100): E3 ubiquitin-protein ligase RBX1 [K03868; EC 2.3.2.32]
  UV8b_02582 (66063360): proliferating cell nuclear antigen [K04802]
  UV8b_05166 (66065944): cyclin H [K06634]
  UV8b_07530 (66068307): replication factor A1 [K07466]
  UV8b_00376 (66061154): DNA excision repair protein ERCC-8 [K10570]
  UV8b_06515 (66067292): cullin 4 [K10609]
  UV8b_04154 (66064932): DNA damage-binding protein 1 [K10610]
  UV8b_07016 (66067793): replication factor A3 [K10740]
  UV8b_06429 (66067206): DNA ligase 1 [K10747; EC 6.5.1.1, 6.5.1.6, 6.5.1.7]
  UV8b_08073 (66068850): replication factor C subunit 1 [K10754]
  UV8b_02442 (66063220): replication factor C subunit 2/4 [K10755]
  UV8b_03720 (66064498): replication factor C subunit 2/4 [K10755]
  UV8b_08075 (66068852): replication factor C subunit 3/5 [K10756]
  UV8b_08245 (66069022): replication factor C subunit 3/5 [K10756]
  UV8b_04282 (66065060): xeroderma pigmentosum group C-complementing protein [K10838]
  UV8b_07972 (66068749): xeroderma pigmentosum group C-complementing protein [K10838]
  UV8b_03700 (66064478): UV excision repair protein RAD23 [K10839]
  UV8b_05276 (66066054): DNA excision repair protein ERCC-6 [K10841]
  UV8b_01170 (66061948): CDK-activating kinase assembly factor MAT1 [K10842]
  UV8b_02853 (66063631): DNA excision repair protein ERCC-3 [K10843; EC 5.6.2.4]
  UV8b_05041 (66065819): DNA excision repair protein ERCC-2 [K10844; EC 5.6.2.3]
  UV8b_07473 (66068250): TFIIH basal transcription factor complex TTD-A subunit [K10845]
  UV8b_05697 (66066474): DNA excision repair protein ERCC-5 [K10846]
  UV8b_05605 (66066382): DNA-repair protein complementing XP-A cells [K10847]
  UV8b_04382 (66065160): DNA excision repair protein ERCC-4 [K10848; EC 3.1.-.-]

The pathway described above: Nucleotide excision repair - Ustilaginoidea virens
KEGG pathway uvi03420
Class: Genetic Information Processing > Replication and repair
